Organism: Atlanticothrix silvestris CENA357. Proteins placed by automatic annotation (unreviewed entries).

Other members. Genes: nifE (I8751_07610, A0A8J7HAI6), nifN (I8751_07605, A0A8J7HBB0), nifB (I8751_07740, A0A8J7HGN4)

Pathway: Fe-Mo cofactor biosynthesis (cofactor biosynthesis) in Atlanticothrix silvestris CENA357.
